Glutathione biosynthesis in Botrytis porri

Class: Sulfur metabolism. Proteins placed by automatic annotation (unreviewed entries).

Sub-pathway: glutathione from L-cysteine and L-glutamate
Step 1 of 2: glutamate--cysteine ligase (EC 6.3.2.2). Genes: BPOR_0109g00090 (A0A4Z1KY24)
  L-cysteine + L-glutamate + ATP = gamma-L-glutamyl-L-cysteine + ADP + phosphate + H(+) [RHEA:13285]
Step 2 of 2: glutathione synthase (EC 6.3.2.3). Genes: BPOR_0182g00080 (A0A4Z1KUE1)
  gamma-L-glutamyl-L-cysteine + glycine + ATP = glutathione + ADP + phosphate + H(+) [RHEA:13557]

Not placed at a step:
Other members. Genes: BPOR_0162g00130 (A0A4Z1KV84)
